Pentose and glucuronate interconversion in Yoonia maritima

Class: Carbohydrate metabolism. Proteins placed by automatic annotation (unreviewed entries).

Member: mannonate dehydratase (EC 4.2.1.8). Genes: uxuA (CLV80_105188, A0A2T0VZA6)
  D-mannonate = 2-dehydro-3-deoxy-D-gluconate + H2O [RHEA:20097]
Member: glucuronate isomerase (EC 5.3.1.12). Genes: uxaC (CLV80_105196, A0A2T0VZF1)
  aldehydo-D-galacturonate = keto-D-tagaturonate [RHEA:27702]
  D-glucuronate = D-fructuronate [RHEA:13049]
